Dimethylallyl diphosphate biosynthesis in Idiomarina ramblicola

Class: Isoprenoid biosynthesis. Proteins placed by automatic annotation (unreviewed entries).

Sub-pathway: dimethylallyl diphosphate from (2E)-4-hydroxy-3-methylbutenyl diphosphate
Step 1 of 1: 4-hydroxy-3-methylbut-2-enyl diphosphate reductase (EC 1.17.7.4). Genes: ispH (CWI78_09975, A0A432YV41)
  isopentenyl diphosphate + 2 oxidized [2Fe-2S]-[ferredoxin] + H2O = (2E)-4-hydroxy-3-methylbut-2-enyl diphosphate + 2 reduced [2Fe-2S]-[ferredoxin] + 2 H(+) [RHEA:24488]
  dimethylallyl diphosphate + 2 oxidized [2Fe-2S]-[ferredoxin] + H2O = (2E)-4-hydroxy-3-methylbut-2-enyl diphosphate + 2 reduced [2Fe-2S]-[ferredoxin] + 2 H(+) [RHEA:24825]
